# Protein homeostasis > ubiquitin-proteasome system > ubiquitin-fold protein conjugation > URM conjugation

Organism: Panicum hallii
Source: MapMan bin assignment (PLAZA 5.0)

Protein homeostasis > ubiquitin-proteasome system > ubiquitin-fold protein conjugation > URM conjugation > ubiquitin-fold protein (URM1) (1):
Pahal.2G368500

Identifier: 19.2.2.7
Parent bin: Protein homeostasis > ubiquitin-proteasome system > ubiquitin-fold protein conjugation
Child terms with annotated genes: Protein homeostasis > ubiquitin-proteasome system > ubiquitin-fold protein conjugation > URM conjugation > ubiquitin-fold protein (URM1) (1)
